Organism: Pontibacter qinzhouensis. Proteins placed by automatic annotation (unreviewed entries).

Member: glycine hydroxymethyltransferase (EC 2.1.2.1). Genes: glyA (FVR03_03685, A0A5C8KB80)
  (6R)-5,10-methylene-5,6,7,8-tetrahydrofolate + glycine + H2O = (6S)-5,6,7,8-tetrahydrofolate + L-serine [RHEA:15481]
Member: methylenetetrahydrofolate reductase (NADH) (EC 1.5.1.54); methylenetetrahydrofolate reductase [NAD(P)H] (EC 1.5.1.20). Genes: metF (FVR03_03495, A0A5C8KEM3)
  (6S)-5-methyl-5,6,7,8-tetrahydrofolate + NAD(+) = (6R)-5,10-methylene-5,6,7,8-tetrahydrofolate + NADH + H(+) [RHEA:19821]
Member: methenyltetrahydrofolate cyclohydrolase (EC 3.5.4.9); methylenetetrahydrofolate dehydrogenase (NADP(+)) (EC 1.5.1.5). Genes: folD (FVR03_01795, A0A5C8KF52)
  (6R)-5,10-methenyltetrahydrofolate + H2O = (6R)-10-formyltetrahydrofolate + H(+) [RHEA:23700]
  (6R)-5,10-methylene-5,6,7,8-tetrahydrofolate + NADP(+) = (6R)-5,10-methenyltetrahydrofolate + NADPH [RHEA:22812]

Pathway: tetrahydrofolate interconversion (one-carbon metabolism) in Pontibacter qinzhouensis.
